GMP biosynthesis in Cyprinus carpio carpio

Class: Purine metabolism. Proteins placed by automatic annotation (unreviewed entries).

Sub-pathway: GMP from XMP (L-Gln route)
Step 1 of 1: GMP synthase (glutamine-hydrolyzing) (EC 6.3.5.2). Genes: ENSCCRG00000042242.2 (A0A8C1EJF5)
  XMP + L-glutamine + ATP + H2O = GMP + L-glutamate + AMP + diphosphate + 2 H(+) [RHEA:11680]
